A KEGG organism pathway
Organism: Alpha proteobacterium HIMB5 (Prokaryotes > Bacteria > Alphaproteobacteria > unclassified Pelagibacteraceae)
The steps and any description are KEGG's general ones. This genome's genes are matched to them by orthology.

[Reaction sequence 1 (genes listed for only part of it)]
Step 1: L-Aspartate => Iminoaspartate. Reaction R00481 or R07410 or R07407. No gene is listed for this step.
Step 2: Iminoaspartate => Quinolinate. Quinolinate + 2 H2O + Orthophosphate <=> Iminoaspartate + Glycerone phosphate (R04292, EC 2.5.1.72). Catalysed by quinolinate synthase: HIMB5_00010340.
Step 3: Quinolinate => Nicotinate D-ribonucleotide. Nicotinate D-ribonucleotide + Diphosphate + CO2 <=> Quinolinate + 5-Phospho-alpha-D-ribose 1-diphosphate (R03348, EC 2.4.2.19). Catalysed by nicotinate-nucleotide pyrophosphorylase (carboxylating): HIMB5_00010350.
Step 4: Nicotinate D-ribonucleotide <=> Deamino-NAD+. ATP + Nicotinate D-ribonucleotide <=> Diphosphate + Deamino-NAD+ (R03005, EC 2.7.7.18). Catalysed by nicotinate-nucleotide adenylyltransferase: HIMB5_00000320.
Step 5: Deamino-NAD+ => NAD+. ATP + Deamino-NAD+ + Ammonia <=> AMP + Diphosphate + NAD+ (R00189, EC 6.3.1.5). Catalysed by NAD+ synthase: HIMB5_00008070.

[Further reactions]
  Maleic acid <=> Fumarate (R01087, EC 5.2.1.1). Catalysed by maleate isomerase: HIMB5_00009780.
  Succinate semialdehyde => Succinate. Succinate semialdehyde + NAD+ + H2O <=> Succinate + NADH + H+ (R00713, EC 1.2.1.16). Catalysed by succinate-semialdehyde dehydrogenase / glutarate-semialdehyde dehydrogenase: HIMB5_00003570.
  Succinate semialdehyde => Succinate. Succinate semialdehyde + NADP+ + H2O <=> Succinate + NADPH + H+ (R00714, EC 1.2.1.16, 1.2.1.79). Catalysed by succinate-semialdehyde dehydrogenase / glutarate-semialdehyde dehydrogenase: HIMB5_00003570.
  Nicotinamide D-ribonucleotide <=> NAD+. ATP + Nicotinamide D-ribonucleotide <=> Diphosphate + NAD+ (R00137, EC 2.7.7.18). Catalysed by nicotinate-nucleotide adenylyltransferase: HIMB5_00000320.
  NAD+ => NADP+. ATP + NAD+ <=> ADP + NADP+ (R00104, EC 2.7.1.23). Catalysed by NAD+ kinase: HIMB5_00007890.
  NAD+ <=> NADP+. NADPH + NAD+ + H+ <=> NADP+ + NADH + H+ (R13176, EC 7.1.1.1). Catalysed by proton-translocating NAD(P)+ transhydrogenase subunit alpha: HIMB5_00010830, HIMB5_00010840; proton-translocating NAD(P)+ transhydrogenase subunit beta: HIMB5_00010820.
  Nicotinamide D-ribonucleotide => Nicotinate D-ribonucleotide. Nicotinamide D-ribonucleotide + H2O <=> Nicotinate D-ribonucleotide + Ammonia (R02322, EC 3.5.1.42). Catalysed by nicotinamide-nucleotide amidase: HIMB5_00005920.

[Compounds on the reference map, across all species]
NAD+; NADP+; Pyruvate; Succinate; L-Aspartate; Glycerone phosphate; Fumarate; Nicotinamide; Propanoate; Succinate semialdehyde; Nicotinate; 4-Aminobutanoate; Nicotinamide D-ribonucleotide; Nicotine; Deamino-NAD+; 2,3-Dimethylmaleate; 6-Hydroxynicotinate; (S)-6-Hydroxynicotine; 2,5-Dihydroxypyridine; Nicotinate D-ribonucleotide; 6-Hydroxypseudooxynicotine; Maleic acid; Maleamate; Methylitaconate; 1-Methylnicotinamide; 2-Methyleneglutarate; (R)-6-Hydroxynicotine; 2,6-Dihydroxypyridine; Nicotinamide-beta-riboside; 2,3,6-Trihydroxypyridine; (2R,3S)-2,3-Dimethylmalate; Quinolinate; 6-Oxo-1,4,5,6-tetrahydronicotinate; Nicotinurate; Iminoaspartate; Nicotinate D-ribonucleoside; N1-Methyl-2-pyridone-5-carboxamide; N1-Methyl-4-pyridone-5-carboxamide; 1-Methylpyrrolinium; 2,6-Dihydroxynicotinate; 2,6-Dihydroxypseudooxynicotine; 4-Methylaminobutyrate; 2,6-Dihydroxy-N-methylmyosmine; Blue pigment; 2-Formylglutarate; (R)-Nicotine; (S)-2-(Hydroxymethyl)glutarate; N-Formylmaleamic acid; 4-Oxo-1-(3-pyridyl)-1-butanone; 3-Succinoylpyridine; 6-Hydroxy-3-succinoylpyridine; Pseudooxynicotine; 3,3'-Bipyridine-2,2',5,5',6,6'-hexol; 5-(N-Methyl-4,5-dihydro-1H-pyrrol-2-yl)pyridin-2-ol; N-Methylmyosmine

Name of this pathway: Nicotinate and nicotinamide metabolism - Alpha proteobacterium HIMB5
KEGG pathway apm00760
Class: Metabolism > Metabolism of cofactors and vitamins

[Related pathways]
  Citrate cycle (TCA cycle); Alanine, aspartate and glutamate metabolism; Tryptophan metabolism; Pyruvate metabolism; C5-Branched dibasic acid metabolism
